Malonyl-CoA biosynthesis in Paenibacillus pini JCM 16418

Class: Lipid metabolism. Proteins placed by automatic annotation (unreviewed entries).

Sub-pathway: malonyl-CoA from acetyl-CoA
Step 1 of 1: biotin carboxylase (EC 6.3.4.14). Genes: JCM16418_3047 (W7YWA8)
  N(6)-biotinyl-L-lysyl-[protein] + hydrogencarbonate + ATP = N(6)-carboxybiotinyl-L-lysyl-[protein] + ADP + phosphate + H(+) [RHEA:13501]
Step 1 of 1: acetyl-CoA carboxytransferase (EC 2.1.3.15). Genes: accA (JCM16418_273, W7YCY5), accD (JCM16418_272, W7YNS4)
  N(6)-carboxybiotinyl-L-lysyl-[protein] + acetyl-CoA = N(6)-biotinyl-L-lysyl-[protein] + malonyl-CoA [RHEA:54728]
